A KEGG organism pathway
Organism: Mycobacterium kubicae (Prokaryotes > Bacteria > Actinomycetota > Mycobacterium)
Genes are placed on KEGG's reference pathway by orthology. The organism may not use every step.

Genes
* mfd (I2456_21145): transcription-repair coupling factor [K03723; EC 5.6.2.4]
* uvrA (I2456_12130): excinuclease ABC subunit UvrA [K03701]
* I2456_16745: excinuclease ABC subunit UvrA [K03701]
* uvrB (I2456_12100): excinuclease ABC subunit B [K03702]
* uvrC (I2456_10970): excinuclease ABC subunit UvrC [K03703]
* I2456_06915: ATP-dependent helicase [K03657; EC 5.6.2.4]
* I2456_06940: ATP-dependent DNA helicase UvrD2 [K03657; EC 5.6.2.4]
* pcrA (I2456_21725): DNA helicase PcrA [K03657; EC 5.6.2.4]
* polA (I2456_12035): DNA polymerase I [K02335; EC 2.7.7.7]
* ligA (I2456_08620): NAD-dependent DNA ligase LigA [K01972; EC 6.5.1.2]
* I2456_22220: DEAD/DEAH box helicase [K10843; EC 5.6.2.4]

This pathway is Nucleotide excision repair - Mycobacterium kubicae.
KEGG pathway mku03420
Class: Genetic Information Processing > Replication and repair
